# Vesicle trafficking > endocytic trafficking > ubiquitylated cargo adaptation > cargo deubiquitination

Organism: Zea mays
Source: MapMan bin assignment (PLAZA 5.0)

Vesicle trafficking > endocytic trafficking > ubiquitylated cargo adaptation > cargo deubiquitination > deubiquitinase (AMSH) (4):
LOC100191225, LOC100283490, LOC100284313, LOC103650155

Vesicle trafficking > endocytic trafficking > ubiquitylated cargo adaptation > cargo deubiquitination > deubiquitinase recruiting protein (BRO1) (2):
LOC100286189, LOC100383198

Identifier: 22.4.3.2
Parent bin: Vesicle trafficking > endocytic trafficking > ubiquitylated cargo adaptation
Child terms with annotated genes: Vesicle trafficking > endocytic trafficking > ubiquitylated cargo adaptation > cargo deubiquitination > deubiquitinase (AMSH) (4); Vesicle trafficking > endocytic trafficking > ubiquitylated cargo adaptation > cargo deubiquitination > deubiquitinase recruiting protein (BRO1) (2)
